Enterobacter kobei UPB 1352

Carbohydrate-active enzymes of this genome, by CAZy family (locus or protein name [GenBank protein]).
Taxonomy ID: 208224
Lineage: cellular organisms; Bacteria; Pseudomonadati; Pseudomonadota; Gammaproteobacteria; Enterobacterales; Enterobacteriaceae; Enterobacter; Enterobacter cloacae complex
Glycoside Hydrolases (GH) in 69 proteins; GlycosylTransferases (GT) in 40 proteins; Carbohydrate Esterases (CE) in 6 proteins; Auxiliary Activitys (AA) in 1 proteins; Carbohydrate-Binding Modules (CBM) in 15 proteins

GH1
  AB3468_06650 [XJV66483.1]
  AB3468_16850 [XJV64374.1]
  AB3468_17565 (BglA) [XJV64508.1]
  AB3468_00245 [XJV65293.1]
  AB3468_15725 [XJV64170.1]
GH2
  AB3468_04860 [XJV66153.1]
GH3
  AB3468_14400 (BglX) [XJV63924.1]
  AB3468_08270 (NagZ) [XJV67315.1]
  AB3468_08915 [XJV66915.1]
GH4
  AB3468_08695 [XJV66874.1]
  AB3468_15975 [XJV64218.1]
  AB3468_00100 [XJV65266.1]
GH5
  AB3468_02530 [XJV65713.1]
GH8
  AB3468_20370 (BcsZ) [XJV67415.1]
  AB3468_20410 [XJV67416.1]
GH13
  AB3468_10395 [XJV67189.1]
  AB3468_10820 (TreY) [XJV67269.1]
  AB3468_13495 (AmyA) [XJV63759.1]
  AB3468_11525 [XJV63392.1]
  AB3468_02325 (TreC) [XJV65676.1]
  AB3468_20550 [XJV65051.1]
  AB3468_00710 [XJV65382.1]
GH18
  AB3468_08535 [XJV66842.1]
GH18+CBM5+CBM5
  AB3468_07020 [XJV66554.1]
GH19+CBM73
  AB3468_07030 [XJV66556.1]
GH20
  AB3468_02345 [XJV65679.1]
GH23
  AB3468_16110 (MltF) [XJV64245.1]
  AB3468_07025 (IagB) [XJV66555.1]
  AB3468_12740 (EmtA) [XJV63616.1]
  AB3468_03065 (SltY) [XJV65812.1]
  AB3468_17915 (MltC) [XJV67394.1]
GH23+CBM50+CBM50
  AB3468_04135 (MltD) [XJV66013.1]
GH24
  AB3468_20305 (fragment) [XJV65011.1]
  AB3468_03645 [XJV65923.1]
  AB3468_12035 [XJV63483.1]
GH31
  AB3468_06675 [XJV66488.1]
  AB3468_21320 [XJV65184.1]
  AB3468_00365 (YicI) [XJV65315.1]
GH32
  AB3468_10900 [XJV63272.1]
  AB3468_14290 [XJV63903.1]
GH36
  AB3468_21180 [XJV65157.1]
GH37
  AB3468_20290 [XJV65008.1]
  AB3468_12720 [XJV63612.1]
GH38
  AB3468_06185 (MngB) [XJV66398.1]
  AB3468_02305 [XJV65672.1]
GH43
  AB3468_03575 [XJV65910.1]
GH43+CBM91
  AB3468_02425 [XJV65693.1]
GH65
  AB3468_11490 [XJV67341.1]
GH73
  AB3468_08100 (FlgJ) [XJV66759.1]
  AB3468_00715 [XJV65383.1]
GH77
  AB3468_20080 (MalQ) [XJV64970.1]
GH88
  AB3468_07600 [XJV66665.1]
GH102
  AB3468_17245 (MltA) [XJV64450.1]
GH103
  AB3468_16770 (MltB) [XJV64358.1]
GH104
  AB3468_22860 [XJV67596.1]
GH105
  AB3468_13165 [XJV67356.1]
GH127
  AB3468_00690 [XJV65378.1]
GH130
  AB3468_20545 [XJV65050.1]
GH154
  AB3468_07590 [XJV66663.1]
GH186
  AB3468_07945 (MdoG) [XJV66729.1]
  AB3468_10460 [XJV67201.1]
GHnc
  AB3468_00130 [XJV65271.1]
  AB3468_22240 [XJV67468.1]
GT2
  AB3468_20380 (BcsA) [XJV65024.1]
  AB3468_14160 (WcaA) [XJV63878.1]
  AB3468_00485 [XJV65338.1]
  AB3468_14140 (WcaE) [XJV63874.1]
  AB3468_00515 [XJV65344.1]
  AB3468_18015 (PgaC) [XJV64587.1]
  AB3468_00475 [XJV65336.1]
  AB3468_07950 (MdoH) [XJV66730.1]
  AB3468_20210 (ArnC) [XJV67413.1]
GT4
  AB3468_14035 [XJV63854.1]
  AB3468_00555 [XJV65352.1]
  AB3468_14055 [XJV63858.1]
  AB3468_00490 [XJV65339.1]
  AB3468_14050 [XJV63857.1]
  AB3468_14085 (WcaL) [XJV63863.1]
  AB3468_14115 (WcaI) [XJV63869.1]
  AB3468_00495 [XJV65340.1]
GT5
  AB3468_20125 (GlgA) [XJV67411.1]
GT9
  AB3468_00525 (RfaC) [XJV65346.1]
  AB3468_00500 (RfaQ) [XJV65341.1]
  AB3468_00530 (RfaF) [XJV65347.1]
GT19
  AB3468_03985 (LpxB) [XJV65989.1]
GT20
  AB3468_13305 (OtsA) [XJV63725.1]
GT26
  AB3468_20735 (WecG) [XJV65080.1]
GT28
  AB3468_03475 (MurG) [XJV65890.1]
GT30
  AB3468_00480 (WaaA) [XJV65337.1]
GT35
  AB3468_20085 (MalP) [XJV64971.1]
  AB3468_20120 (GlgP) [XJV64978.1]
GT51
  AB3468_03805 (MrcB) [XJV65953.1]
  AB3468_19035 (MtgA) [XJV64772.1]
  AB3468_19980 (MrcA) [XJV64950.1]
  AB3468_15960 (PbpC) [XJV64215.1]
GT56
  AB3468_20745 [XJV65082.1]
GT83
  AB3468_20195 (ArnT) [XJV64991.1]
GT119
  AB3468_05840 (MrdB) [XJV66340.1]
  AB3468_03470 (FtsW) [XJV65889.1]
GT120
  AB3468_20740 (WzyE) [XJV65081.1]
GT121
  AB3468_00510 [XJV65343.1]
GTnc
  AB3468_14150 (WcaC) [XJV63876.1]
  AB3468_14040 [XJV63855.1]
CE4
  AB3468_07655 (PuuE) [XJV67312.1]
CE4+GH153
  AB3468_18010 (PgaB) [XJV64586.1]
CE8
  AB3468_06365 [XJV66427.1]
CE9
  AB3468_05990 (NagA) [XJV66362.1]
CE11
  AB3468_03505 (LpxC) [XJV65896.1]
CEnc
  AB3468_08700 (ChbG) [XJV66875.1]
AA10+CBM73
  AB3468_02350 (GbpA) [XJV65680.1]
CBM34+GH13
  AB3468_04540 (MalZ) [XJV66090.1]
CBM48+GH13
  AB3468_10815 (GlgX) [XJV67268.1]
  AB3468_20140 (GlgB) [XJV64981.1]
  AB3468_10825 (TreZ) [XJV67270.1]
  AB3468_20135 (GlgX) [XJV64980.1]
CBM50
  AB3468_17005 (NlpD) [XJV64403.1]
  AB3468_17500 (ActS) [XJV64496.1]
  AB3468_15275 [XJV64095.1]
  AB3468_18165 (LysM) [XJV64617.1]
  AB3468_13070 (MepM) [XJV63679.1]